Krt27
Organism: Rattus norvegicus (translated from human by orthology)
Evidence: text mining, prediction, high-throughput screens or automatic expansion of pathway diagrams; not curated as such by hand
Identifier: Q6IFW8
Protein name: Keratin, type I cytoskeletal 27

Text-mined or predicted regulation:
Ezh2 induces transcription of Krt27 [ExTRI; PMID 18704159, 19053175, 19502792, 20368440, 20634887, 21512140, 22072987, 22179855, 22312437, 22821416, 23424038, 23788032, 23918806, 23932971, 24018208, 24032713, 24652950, 24737471, 24928441]
Mbd2 induces transcription of Krt27 [ExTRI; PMID 20714105, 23711388, 25254151]
A0A0G2JTJ9 induces transcription of Krt27 [ExTRI; PMID 22698692]
A0A8I5ZRK0 induces transcription of Krt27 [ExTRI; PMID 19502792]
A0A8J8XG14 induces transcription of Krt27 [ExTRI; PMID 18704159]
A6HM54 induces transcription of Krt27 [ExTRI; PMID 19212323]
A6HMD5 induces transcription of Krt27 [ExTRI; PMID 19232136]
A6IA99 induces transcription of Krt27 [ExTRI; PMID 21676531]
A6JNM5 induces transcription of Krt27 [ExTRI; PMID 18704159]
F7EYG9 induces transcription of Krt27 [ExTRI; PMID 21498520]
Gata4 (Transcription factor GATA-4) induces transcription of Krt27 [ExTRI; PMID 19053175]
Kmt2a induces transcription of Krt27 [ExTRI; PMID 19212323]
Nfatc1 induces transcription of Krt27 [ExTRI; PMID 21735477]
Nfe2l2 (Nuclear factor erythroid 2-related factor 2) induces transcription of Krt27 [ExTRI; PMID 24928441]
Pitx1 (Pituitary homeobox 1) induces transcription of Krt27 [ExTRI; PMID 23201014]
Smad1 induces transcription of Krt27 [ExTRI; PMID 22072987]
Smad6 induces transcription of Krt27 [ExTRI; PMID 22072987]
Sp7 induces transcription of Krt27 [ExTRI; PMID 24106268]
Spi1 induces transcription of Krt27 [ExTRI; PMID 23852375]
Tcf12 (Transcription factor 12) induces transcription of Krt27 [ExTRI; PMID 23166525]
Zfp46 induces transcription of Krt27 [ExTRI; PMID 17542650]
Transcription factors without a cited paper, each regulates transcription of Krt27: A0A8I6AEB9 [ReMap, DoRothEA confidence D]